myricetin gentiobioside biosynthesis

Organism: Zea mays CML277
Source: MaizeGDB_E2P2_CML277 E2P2 pathway table (computationally predicted pathway/genome database)

Reactions in order:
1. myricetin + UDP-α-D-glucose => myricetin 3-O-β-D-glucoside + UDP (EC 2.4.1.91; RXN-13822)
   enzyme: flavonol 3-O-glucosyltransferase, encoded by Zm00024ab058520, Zm00024ab069500, Zm00024ab072130, Zm00024ab078130, Zm00024ab099850, Zm00024ab100480, Zm00024ab100490, Zm00024ab202550, Zm00024ab218180, Zm00024ab249870, Zm00024ab252070, Zm00024ab394240, Zm00024ab394250, Zm00024ab394290, Zm00024ab442830
2. myricetin 3-O-β-D-glucoside + UDP-α-D-glucose => myricetin 3-O-gentiobioside + UDP + H+ (EC 2.4.1; RXN-13823)
   no enzyme is linked to this step in the database

Genes (15): Zm00024ab058520, Zm00024ab069500, Zm00024ab072130, Zm00024ab078130, Zm00024ab099850, Zm00024ab100480, Zm00024ab100490, Zm00024ab202550, Zm00024ab218180, Zm00024ab249870, Zm00024ab252070, Zm00024ab394240, Zm00024ab394250, Zm00024ab394290, Zm00024ab442830

Identifier: PWY-7140
Pathway class: Flavonol Biosynthesis
Linked pathways: myricetin -> syringetin biosynthesis
Evidence in the reference record: computational

Summary (from the reference record of this pathway):
Myricetin and its glycosides belong to the subclass of flavonols, which constitute one of the largest groups within the flavonoids and stand out because of the magnitude of modifications on the flavonol core [PMID 17587669] [PMID 16137727]. Glucosylation is an important and regular modification reaction in plant metabolism. The attachment of sugar molecules enables several strategies; it is protective, stabilizing and adds properties such as solubility for transport of molecules tolerance [PMID 10973093]. Flavonols inclusive myricetin and its glucosides are wide spread in the plant kingdom (e.g. [PMID 22279376]) and have a variety of useful pharmacological properties. Myricetin prevents aggregation of amyloids which cause Alzheimer's disease [PMID 22961751] [PMID 22995388] and show antiviral, antibacterial, antiprotozoal, hypoglycemic, anticancer and diuretic activity [PMID 22279376] [PMID 22195992]. Flavonol glucosides, inclusive myricetin glucosides, are involved in flower coloration [PMID 22485167], hence playing a part in developmental processes in plants. Myricetin 3-O-glucosyltransferases [PMID 19733370] and myricetin 3-O-glucoside 1,6-glucosyltransferases [PMID 19561332] [PMID 17940060] are the enzymes catalyzing the formation of myricetin 3-O-gentiobioside via myricetin 3-O-glucoside. Although the glucosyltransferases serve a broader spectrum of flavonoids and phenolics (for example see quercetin gentiotetraside biosynthesis, kaempferol gentiobioside biosynthesis) the observed strict regiospecificity of the glucosyltransferases towards their potential substrates emphasizes a strong preference of flavonoles over other flavonoids or phenolics. The occurrence and physiological role of the various flavonol gentiobiosides remains to be shown.
